phaeogem Schizocladia ischiensis: (5Z)-dodecenoate biosynthesis II
Organism: Schizocladia ischiensis
5 reactions and 10 genes.

1. RXN-18461
   a decanoyl-[acp] + dioxygen -> a (2E)-dec-2-enoyl-[acp] + hydrogen peroxide  (cytosol)
   Genes: S_ischiensis_contig23_7149_1

2. RXN0-2141
   a (3Z)-dec-3-enoyl-[acp] + a malonyl-[acp] + H+ -> a (5Z)-3-oxododec-5-enoyl-[acp] + a soluble [acyl-carrier protein] + CO2  (cytosol)
   Genes: S_ischiensis_contig3_9288_1

3. RXN0-2142
   a (5Z)-3-oxododec-5-enoyl-[acp] + NADPH + H+ -> a (3R,5Z)-3-hydroxydodec-5-enoyl-[acp] + NADP+  (cytosol)
   Genes: (S_ischiensis_contig42_12827_1) or (S_ischiensis_contig2_5207_1) or (S_ischiensis_contig21_6410_1) or (S_ischiensis_contig36_11049_1)

4. RXN0-2144
   a (3R,5Z)-3-hydroxydodec-5-enoyl-[acp] -> H2O + a (2E,5Z)-dodeca-3,5-dienoyl-[acp]  (cytosol)
   Genes: S_ischiensis_contig25_7880_1

5. RXN0-2145
   a (2E,5Z)-dodeca-3,5-dienoyl-[acp] + NADH + H+ -> NAD+ + a (5Z)-dodec-5-enoyl-[acp]  (cytosol)
   Genes: (S_ischiensis_contig3_9050_1) or (S_ischiensis_contig17_4539_1) or (S_ischiensis_contig34_10615_1)

Genes: S_ischiensis_contig23_7149_1, S_ischiensis_contig3_9288_1, S_ischiensis_contig42_12827_1, S_ischiensis_contig2_5207_1, S_ischiensis_contig21_6410_1, S_ischiensis_contig36_11049_1, S_ischiensis_contig25_7880_1, S_ischiensis_contig3_9050_1, S_ischiensis_contig17_4539_1, S_ischiensis_contig34_10615_1